AGORA2 uncultured Clostridium sp ERR1022467: Unassigned
Organism: uncultured Clostridium sp ERR1022467
4 reactions and 10 genes.

1. Oxaloacetate Decarboxylase, EC 1.1.1.38, 1.1.1.40, 4.1.1.-, 4.1.1.3
   proton + Oxaloacetate -> Carbon dioxide + Pyruvate  (cytosol)
   Genes: (uncultured_Clostridium_sp_ERR1022467.RAST.CDS.2382 or uncultured_Clostridium_sp_ERR1022467.RAST.CDS.1219) or uncultured_Clostridium_sp_ERR1022467.RAST.CDS.2381
   KEGG R00219; MetaNetX MNXR102097

2. ATP:(R)-Glycerate 3-Phosphotransferase Ec:2.7.1.31
   ATP + D-glycerate -> 3-Phospho-D-glycerate + ADP + proton  (cytosol)
   Genes: uncultured_Clostridium_sp_ERR1022467.RAST.CDS.3384 or uncultured_Clostridium_sp_ERR1022467.RAST.CDS.4675 or uncultured_Clostridium_sp_ERR1022467.RAST.CDS.3038 or uncultured_Clostridium_sp_ERR1022467.RAST.CDS.7662 or uncultured_Clostridium_sp_ERR1022467.RAST.CDS.8200 or uncultured_Clostridium_sp_ERR1022467.RAST.CDS.8207
   MetaNetX MNXR2756

3. Isocitrate:NADP+ Oxidoreductase (Decarboxylating) Ec:1.1.1.42
   Isocitrate + Nicotinamide adenine dinucleotide phosphate <-> oxalatosuccinate(3-) + proton + Nicotinamide adenine dinucleotide phosphate - reduced  (cytosol)
   Genes: uncultured_Clostridium_sp_ERR1022467.RAST.CDS.5500
   KEGG R01899; MetaNetX MNXR105340

4. Oxalosuccinate:NADP+ Oxidoreductase (Decarboxylating) Ec:1.1.1.42
   oxalatosuccinate(3-) + proton -> 2-Oxoglutarate + Carbon dioxide  (cytosol)
   Genes: uncultured_Clostridium_sp_ERR1022467.RAST.CDS.5500
   KEGG R00268; MetaNetX MNXR105305